Organism: Blastomonas ursincola. Proteins placed by automatic annotation (unreviewed entries).

Member: 3-hydroxyacyl-CoA dehydrogenase (EC 1.1.1.35). Genes: FG486_16025 (A0A7V8RG56)
  a (3S)-3-hydroxyacyl-CoA + NAD(+) = a 3-oxoacyl-CoA + NADH + H(+) [RHEA:22432]
Other members. Genes: FG486_01545 (A0A7V8RAR5)

Pathway: fatty acid beta-oxidation (lipid metabolism) in Blastomonas ursincola.
